DNA damage response > nonhomologous end-joining (NHEJ) repair > Ku70-Ku80 helicase complex > component KU80
Dioscorea dumetorum, MapMan bin assignment (PLAZA 5.0)

Identifier: 14.4.1.2
Parent bin: DNA damage response > nonhomologous end-joining (NHEJ) repair > Ku70-Ku80 helicase complex

Genes assigned to this bin (1):
- DDU002G0457
